(R)-pantothenate biosynthesis in Ileibacterium valens

Class: Cofactor biosynthesis. Proteins placed by automatic annotation (unreviewed entries).

Sub-pathway: (R)-pantoate from 3-methyl-2-oxobutanoate
Step 2 of 2: 2-dehydropantoate 2-reductase (EC 1.1.1.169). Genes: BO222_11540 (A0A1U7ND68)
  (R)-pantoate + NADP(+) = 2-dehydropantoate + NADPH + H(+) [RHEA:16233]
